One subsystem of EMBL GEMs Anaerocolumna jejuensis DSM 15929, a genome-scale metabolic model of Anaerocolumna jejuensis DSM 15929: 10 reactions and 9 genes.
The model file names no subsystems; reactions are grouped by the subsystem or pathway that their identifiers have in BiGG, VMH, KEGG or MetaCyc, so a group may be only a fragment of its pathway.

- Starch → Dextrin in the extracellular space. Alpha amylase (EC 3.2.1.1), encoded by WP_073276433.1.
- L-Arabinose + H+ + NADPH ⇌ NADP+ + L Arabinitol in the cytosol. Arabinose reductase (EC 1.1.1.2, 1.1.1.21), encoded by WP_073275490.1.
- H2O + Cellobiose → 2 D-Glucose in the extracellular space. Beta glucosidase  cellobiose (EC 3.2.1.21, 3.2.1.74), encoded by WP_073274313.1.
- H2O + Alpha Methyl D glucoside → D-Glucose + Methanol in the extracellular space. Beta glucosidase  methyl alpha D glucoside (EC 3.2.1.21), encoded by WP_073274313.1.
- H2O + Beta Methylglucoside → D-Glucose + Methanol in the extracellular space. Beta glucosidase (EC 3.2.1.21), encoded by WP_073274313.1.
- 3 H2O + Alpha L Arabinan → 3 L-Arabinose in the extracellular space. Alpha N arabinofuranosidase, encoded by WP_073275580.1 or WP_073278463.1.
- 2-Methylcitrate ⇌ Methylisocitrate in the cytosol. Methyl cis aconitase, no gene assigned.
- 2 H2O + Dextrin → 2 D-Glucose in the cytosol. Maltodextrin glucosidase  dextrin, encoded by WP_073276596.1.
- Beta D glucose 6 phosphate ⇌ Beta D Glucose 1 phosphate in the cytosol. B phosphoglucomutase (EC 5.4.2.6), encoded by WP_073277788.1.
- H2O + Salicin 6-phosphate → D-Glucose 6-phosphate + 2 Hydroxymethyl phenol in the cytosol. Salicin 6 phosphate glucohydrolase (EC 3.2.1.86), encoded by WP_073279461.1 or WP_073279829.1.

Genes: WP_073276433.1, WP_073275490.1, WP_073274313.1, WP_073275580.1, WP_073278463.1, WP_073276596.1, WP_073277788.1, WP_073279461.1, WP_073279829.1

Subsystem: Carbohydrates and related molecules